MapMan bin: External stimuli response > toxic compounds > arsenic
Species: Populus trichocarpa
Database: MapMan bin assignment (PLAZA 5.0)
Identifier: 26.7.2
Parent bin: External stimuli response > toxic compounds
Child terms with annotated genes: External stimuli response > toxic compounds > arsenic > arsenate reductase (ACR2) (1); External stimuli response > toxic compounds > arsenic > arsenate reductase (HAC) (4); External stimuli response > toxic compounds > arsenic > glutathione-mediated detoxification (6); External stimuli response > toxic compounds > arsenic > vacuolar sequestration (4)

External stimuli response > toxic compounds > arsenic > arsenate reductase (ACR2) (1):
- LOC18100139 (dual specificity phosphatase Cdc25)

External stimuli response > toxic compounds > arsenic > arsenate reductase (HAC) (4):
LOC18099119, LOC18099166, LOC7490612, LOC7491310

External stimuli response > toxic compounds > arsenic > glutathione-mediated detoxification (6):
- LOC7467597 (glutathione S-transferase L3)
- LOC7489615 (protein IN2-1 homolog B)
- LOC18100253 (glutathione S-transferase L3)
- LOC7464424 (glutathione gamma-glutamylcysteinyltransferase 1)
- LOC7457899 (protein IN2-1 homolog B)
- LOC7455714 (glutathione gamma-glutamylcysteinyltransferase 3)

External stimuli response > toxic compounds > arsenic > vacuolar sequestration (4):
LOC18097456 LOC18109980 LOC7483639 LOC7485591
